Phosphatidylglycerol biosynthesis in Anopheles merus

Class: Phospholipid metabolism. Proteins placed by automatic annotation (unreviewed entries).

Sub-pathway: phosphatidylglycerol from CDP-diacylglycerol
Step 1 of 2: CDP-diacylglycerol--glycerol-3-phosphate 1-phosphatidyltransferase (EC 2.7.8.5). Genes: AMEM003455 (A0A182UTP1)
  a CDP-1,2-diacyl-sn-glycerol + sn-glycerol 3-phosphate = a 1,2-diacyl-sn-glycero-3-phospho-(1'-sn-glycero-3'-phosphate) + CMP + H(+) [RHEA:12593]
